Lipoprotein biosynthesis (diacylglyceryl transfer) in Candidatus Cytomitobacter primus

Class: Protein modification. Proteins placed by automatic annotation (unreviewed entries).

Member: phosphatidylglycerol--prolipoprotein diacylglyceryl transferase (EC 2.5.1.145). Genes: lgt (FZC34_00730, A0A5C0UHB6)
  L-cysteinyl-[prolipoprotein] + a 1,2-diacyl-sn-glycero-3-phospho-(1'-sn-glycerol) = an S-1,2-diacyl-sn-glyceryl-L-cysteinyl-[prolipoprotein] + sn-glycerol 1-phosphate + H(+) [RHEA:56712]
